MapMan bin: DNA damage response > nucleotide excision repair (NER) > global genome nucleotide excision repair (GG-NER) > multifunctional centrin (CEN1/2)
Species: Marchantia polymorpha
Database: MapMan bin assignment (PLAZA 5.0)
Identifier: 14.6.1.1
Parent bin: DNA damage response > nucleotide excision repair (NER) > global genome nucleotide excision repair (GG-NER)

Genes assigned to this bin (1):
- Mapoly0103s0016
